One subsystem of Path2Models BMID000000140638, a genome-scale metabolic model of Nematostella vectensis: 13 reactions and 7 genes.
The model assigns no subsystems; reactions are grouped by the KEGG pathway of their KEGG reaction, so a group may be only a fragment of its pathway. Arrows are two-way because the pipeline did not curate directions.

1. Pyridoxamine-5'-phosphate:oxygen oxidoreductase (deaminating), EC 1.4.3.5
   H2O + pyridoxamine 5'-phosphate(1-) + dioxygen <=> NH4(+) + pyridoxal 5'-phosphate + hydrogen peroxide  (intracellular)
   Genes: NEMVE_v1g231487 or NEMVE_v1g80869

2. Pyridoxamine:oxygen oxidoreductase (deaminating), EC 1.4.3.5
   H2O + dioxygen + pyridoxaminium(1+) <=> NH4(+) + hydrogen peroxide + pyridoxal  (intracellular)
   Genes: NEMVE_v1g231487 or NEMVE_v1g80869

3. pyridoxal-5'-phosphate phosphohydrolase, EC 3.1.3.74
   pyridoxal + phosphate <=> pyridoxal 5'-phosphate + H2O  (intracellular)
   Genes: NEMVE_v1g178085 or NEMVE_v1g102093

4. Pyridoxal 5-phosphate synthase, EC 4.3.3.6
   H(+) + pyridoxal 5'-phosphate + 3 H2O + L-glutamate + phosphate <=> D-ribulose 5-phosphate(2-) + L-glutamine zwitterion + D-glyceraldehyde 3-phosphate  (intracellular)
   Genes: NEMVE_v1g175375 or NEMVE_v1g194582

5. ATP:pyridoxal 5'-phosphotransferase, EC 2.7.1.35
   H(+) + pyridoxal 5'-phosphate + ADP <=> ATP + pyridoxal  (intracellular)
   Genes: NEMVE_v1g102093 or NEMVE_v1g178085

6. Pyridoxine:oxygen oxidoreductase (deaminating), EC 1.1.3.12, 1.4.3.5
   dioxygen + pyridoxine <=> hydrogen peroxide + pyridoxal  (intracellular)
   Genes: NEMVE_v1g231487 or NEMVE_v1g80869

7. Pyridoxine:NADP+ 4-oxidoreductase, EC 1.1.1.65
   H(+) + pyridoxal + NADPH <=> pyridoxine + NADP(+)  (intracellular)
   Genes: NEMVE_v1g231487 or NEMVE_v1g80869

8. pyridoxine-5'-phosphate phosphohydrolase, EC 3.1.3.74
   H2O + pyridoxine 5'-phosphate(2-) <=> pyridoxine + phosphate  (intracellular)
   Genes: NEMVE_v1g178085 or NEMVE_v1g102093

9. ATP:pyridoxine 5'-phosphotransferase, EC 2.7.1.-, 2.7.1.35
   H(+) + pyridoxine 5'-phosphate(2-) + ADP <=> ATP + pyridoxine  (intracellular)
   Genes: NEMVE_v1g102093 or NEMVE_v1g178085

10. Pyridoxine 5-phosphate:oxygen oxidoreductase, EC 1.4.3.5
   dioxygen + pyridoxine 5'-phosphate(2-) <=> pyridoxal 5'-phosphate + hydrogen peroxide  (intracellular)
   Genes: NEMVE_v1g231487 or NEMVE_v1g80869

11. pyridoxamine-5'-phosphate phosphohydrolase, EC 3.1.3.74
   H2O + pyridoxamine 5'-phosphate(1-) <=> pyridoxaminium(1+) + phosphate  (intracellular)
   Genes: NEMVE_v1g178085 or NEMVE_v1g102093

12. ATP:pyridoxal 5'-phosphotransferase, EC 2.7.1.35
   H(+) + pyridoxamine 5'-phosphate(1-) + ADP <=> ATP + pyridoxaminium(1+)  (intracellular)
   Genes: NEMVE_v1g102093 or NEMVE_v1g178085

13. O-Phospho-4-hydroxy-L-threonine:2-oxoglutarate aminotransferase, EC 2.6.1.52
   2-oxoglutarate + 4-(phosphonooxy)-L-threonine <=> (R)-3-hydroxy-2-oxo-4-(phosphonatoooxy)butanoate + L-glutamate  (intracellular)
   Genes: NEMVE_v1g206542

Genes: NEMVE_v1g175375, NEMVE_v1g194582, NEMVE_v1g231487, NEMVE_v1g80869, NEMVE_v1g178085, NEMVE_v1g102093, NEMVE_v1g206542

Subsystem: Vitamin B6 metabolism